Organism: Enterobius vermicularis. Proteins placed by automatic annotation (unreviewed entries).

Member: tRNA (guanine(46)-N(7))-methyltransferase (EC 2.1.1.33). Genes: EVEC_LOCUS8753 (A0A0N4VF33)
  guanosine(46) in tRNA + S-adenosyl-L-methionine = N(7)-methylguanosine(46) in tRNA + S-adenosyl-L-homocysteine [RHEA:42708]
Other members. Genes: EVEC_LOCUS3469 (A0A0N4V1D6)

Pathway: N(7)-methylguanine-tRNA biosynthesis (trna modification) in Enterobius vermicularis.
